Organism: Marchantia polymorpha
Source: MapMan bin assignment (MapMan store resource 538)

Genes assigned to this bin (1):
- mapoly0045s0148

MapMan bin: Protein homeostasis > proteolysis > serine-type peptidase activities > chloroplast Clp-type protease complex > plant-specific stabilizing component ClpT
Identifier: 19.4.2.9.3
Parent bin: Protein homeostasis > proteolysis > serine-type peptidase activities > chloroplast Clp-type protease complex
